Organism: Callithrix jacchus

Receptors in cell-cell communication lists:
- CD44: listed by ConnectomeDB2025; inferred from the human pair; PMID 10657301, 11825898, 12377945, 39095854
- ITGA4: listed by ConnectomeDB2025; inferred from the human pair; PMID 19417209
- ITGA5: listed by ConnectomeDB2025; inferred from the human pair; PMID 39721032
- ITGA8: listed by ConnectomeDB2025; inferred from the human pair; PMID 35414038
- ITGA9: listed by ConnectomeDB2025; inferred from the human pair; PMID 10593924, 16005200, 19417209
- ITGAV: listed by ConnectomeDB2025; inferred from the human pair; PMID 10835423, 16005200, 7592829
- ITGB1: listed by ConnectomeDB2025; inferred from the human pair; PMID 16005200, 19417209, 35414038, 39721032, 7592829
- ITGB3: listed by ConnectomeDB2025; inferred from the human pair; PMID 16005200, 7592829
- ITGB5: listed by ConnectomeDB2025; inferred from the human pair; PMID 16005200, 7592829
- ITGB6: listed by ConnectomeDB2025; inferred from the human pair; PMID 16005200

Ligand: SPP1